MapMan bin: Photosynthesis > photophosphorylation > photosystem II > PS-II complex > reaction center complex > component D2/PsbD
Species: Cardamine hirsuta
Database: MapMan bin assignment (PLAZA 5.0)
Identifier: 1.1.1.2.1.2
Parent bin: Photosynthesis > photophosphorylation > photosystem II > PS-II complex > reaction center complex

Genes assigned to this bin (1):
- CARHR281960
